One subsystem of EMBL GEMs Salegentibacter holothuriorum DSM 23405, a genome-scale metabolic model of Salegentibacter holothuriorum DSM 23405: 10 reactions and 7 genes.
The model file names no subsystems; reactions are grouped by the subsystem or pathway that their identifiers have in BiGG, VMH, KEGG or MetaCyc, so a group may be only a fragment of its pathway.

- 7,8-Dihydrofolate + NADP+ ⇌ NADPH + Folate in the cytosol. Dihydrofolate reductase, encoded by WP_079721682.1.
- Glycolaldehyde + H2O + NAD+ → Glycolate + 2 H+ + NADH in the cytosol. Glycolaldehyde dehydrogenase (EC 1.2.1.21), no gene assigned.
- ATP + 2 Amino 4 hydroxy 6 hydroxymethyl 7 8 dihydropteridine → AMP + H+ + 2 Amino 4 hydroxy 6 hydroxymethyl 7 8 dihydropteridine diphosphate in the cytosol. 2-amino-4-hydroxy-6-hydroxymethyldihydropteridine diphosphokinase, no gene assigned.
- 4-Aminobenzoate + 2 Amino 4 hydroxy 6 hydroxymethyl 7 8 dihydropteridine diphosphate → Dihydropteroate + Diphosphate in the cytosol. Dihydropteroate synthase (EC 2.5.1.15), encoded by WP_079721879.1.
- 5,10-Methylenetetrahydrofolate + NADP+ ⇌ 5,10-Methenyltetrahydrofolate + NADPH in the cytosol. Methylenetetrahydrofolate dehydrogenase (NADP) (EC 1.5.1.5), encoded by WP_079720773.1.
- H2O + 5,10-Methenyltetrahydrofolate ⇌ 10-Formyltetrahydrofolate + H+ in the cytosol. Methenyltetrahydrofolate cyclohydrolase (EC 3.5.4.9), encoded by WP_079719505.1 or WP_079720773.1.
- 10-Formyltetrahydrofolate + H2O → Formate + H+ + 5,6,7,8-Tetrahydrofolate in the cytosol. Formyltetrahydrofolate deformylase (EC 3.5.1.10), encoded by WP_079721181.1.
- ATP + Formate + 5,6,7,8-Tetrahydrofolate → 10-Formyltetrahydrofolate + ADP + Phosphate in the cytosol. Formate-tetrahydrofolate ligase (EC 6.3.4.3), encoded by WP_079719505.1 or WP_079720773.1.
- H2O + 5,10-Methenyltetrahydrofolate → 5-Formyltetrahydrofolate + H+ in the cytosol. Tetrahydrofolate aminomethyltransferase (EC 2.1.2.10), encoded by WP_079721339.1.
- 5-Formyltetrahydrofolate + H+ → H2O + 5,10-Methenyltetrahydrofolate in the cytosol. Aminomethyltransferase (EC 2.1.2.10), encoded by WP_079720504.1.

Subsystem: Folate Metabolism